MapMan bin: RNA biosynthesis > transcriptional regulation > transcription factor (SRS)
Species: Brachypodium distachyon
Database: MapMan bin assignment (PLAZA 5.0)
Identifier: 15.5.45
Parent bin: RNA biosynthesis > transcriptional regulation

Genes assigned to this bin (5):
LOC100837710, LOC100823373, LOC100836378, LOC100833246, LOC100841519
